A KEGG organism pathway
Organism: Massilia endophytica (Prokaryotes > Bacteria > Betaproteobacteria > Massilia)
Genes are placed on KEGG's reference pathway by orthology. The organism may not use every step.

Reaction sequence 1
Step 1: L-Arginine => N2-Succinyl-L-arginine. Succinyl-CoA + L-Arginine <=> CoA + N2-Succinyl-L-arginine (R00832, EC 2.3.1.109). Catalysed by arginine N-succinyltransferase: LSQ66_10205, astA (LSQ66_19900), LSQ66_19905.
Step 2: N2-Succinyl-L-arginine => N2-Succinyl-L-ornithine. N2-Succinyl-L-arginine + 2 H2O <=> N2-Succinyl-L-ornithine + CO2 + 2 Ammonia (R04189, EC 3.5.3.23). Catalysed by succinylarginine dihydrolase: astB (LSQ66_19890).
Step 3: N2-Succinyl-L-ornithine => N-Succinyl-L-glutamate 5-semialdehyde. N2-Succinyl-L-ornithine + 2-Oxoglutarate <=> N-Succinyl-L-glutamate 5-semialdehyde + L-Glutamate (R04217, EC 2.6.1.81). Catalysed by succinylornithine aminotransferase: LSQ66_19910.
Step 4: N-Succinyl-L-glutamate 5-semialdehyde => N-Succinyl-L-glutamate. N-Succinyl-L-glutamate 5-semialdehyde + NAD+ + H2O <=> N-Succinyl-L-glutamate + NADH + H+ (R05049, EC 1.2.1.71). Catalysed by succinylglutamic semialdehyde dehydrogenase: astD (LSQ66_19895).
Step 5: N-Succinyl-L-glutamate => L-Glutamate. N-Succinyl-L-glutamate + H2O <=> L-Glutamate + Succinate (R00411, EC 3.5.1.96). Catalysed by succinylglutamate desuccinylase: LSQ66_19880.

Reaction sequence 2
Step 1: L-Glutamate => L-Glutamyl 5-phosphate. ATP + L-Glutamate <=> ADP + L-Glutamyl 5-phosphate (R00239, EC 2.7.2.11). Catalysed by glutamate 5-kinase: proB (LSQ66_02230).
Step 2: L-Glutamyl 5-phosphate => L-Glutamate 5-semialdehyde. L-Glutamate 5-semialdehyde + Orthophosphate + NADP+ <=> L-Glutamyl 5-phosphate + NADPH + H+ (R03313, EC 1.2.1.41). Catalysed by glutamate-5-semialdehyde dehydrogenase: LSQ66_19480.
Step 3: L-Glutamate 5-semialdehyde <=> (S)-1-Pyrroline-5-carboxylate. L-Glutamate 5-semialdehyde <=> (S)-1-Pyrroline-5-carboxylate + H2O (R03314). Non-enzymatic.
Step 4: (S)-1-Pyrroline-5-carboxylate <=> L-Proline. L-Proline + NADP+ <=> (S)-1-Pyrroline-5-carboxylate + NADPH + H+ (R01251, EC 1.5.1.2). Catalysed by pyrroline-5-carboxylate reductase: proC (LSQ66_01245).

Reaction sequence 3
Step 1: L-Proline => (S)-1-Pyrroline-5-carboxylate. L-Proline + Quinone <=> (S)-1-Pyrroline-5-carboxylate + Hydroquinone (R01253, EC 1.5.5.2). Catalysed by proline dehydrogenase: LSQ66_21275; RHH-type transcriptional regulator, proline utilization regulon repressor / proline dehydrogenase / delta 1-pyrroline-5-carboxylate dehydrogenase: putA (LSQ66_21800).
Step 2: (S)-1-Pyrroline-5-carboxylate <=> L-Glutamate 5-semialdehyde. L-Glutamate 5-semialdehyde <=> (S)-1-Pyrroline-5-carboxylate + H2O (R03314). Non-enzymatic.
Step 3: L-Glutamate 5-semialdehyde => L-Glutamate. L-Glutamate 5-semialdehyde + NADP+ + H2O <=> L-Glutamate + NADPH + H+ (R13148, EC 1.2.1.88). Catalysed by RHH-type transcriptional regulator, proline utilization regulon repressor / proline dehydrogenase / delta 1-pyrroline-5-carboxylate dehydrogenase: putA.

Reaction sequence 4 (genes listed for only part of it)
Step 1: L-Arginine => Agmatine. L-Arginine <=> Agmatine + CO2 (R00566, EC 4.1.1.19). Catalysed by arginine decarboxylase: LSQ66_08240.
Step 2: Agmatine => Putrescine. Reaction R01157. No gene is listed for this step.
Step 3: New starting compound: S-Adenosyl-L-methionine => S-Adenosylmethioninamine. Reaction R00178. No gene is listed for this step.
Step 4: S-Adenosylmethioninamine + Putrescine => Spermidine. S-Adenosylmethioninamine + Putrescine <=> 5'-Methylthioadenosine + Spermidine (R01920, EC 2.5.1.16). Catalysed by spermidine synthase: LSQ66_05970.

Further reactions
- N4-Acetylaminobutanal => 4-Acetamidobutanoate. N4-Acetylaminobutanal + NAD+ + H2O <=> 4-Acetamidobutanoate + NADH + H+ (R05050, EC 1.2.1.3). Catalysed by aldehyde dehydrogenase (NAD+): LSQ66_01920.
- (S)-1-Pyrroline-5-carboxylate <=> L-Proline. L-Proline + NAD+ <=> (S)-1-Pyrroline-5-carboxylate + NADH + H+ (R01248, EC 1.5.1.2). Catalysed by pyrroline-5-carboxylate reductase: proC.
- 4-Guanidinobutanamide => 4-Guanidinobutanoate. 4-Guanidinobutanamide + H2O <=> 4-Guanidinobutanoate + Ammonia (R03180, EC 3.5.1.4). Catalysed by amidase: LSQ66_12515.
- 4-Guanidinobutanal => 4-Guanidinobutanoate. 4-Guanidinobutanal + NAD+ + H2O <=> 4-Guanidinobutanoate + NADH + H+ (R03177, EC 1.2.1.54). Catalysed by 4-guanidinobutyraldehyde dehydrogenase / NAD-dependent aldehyde dehydrogenase: LSQ66_19005.
- 4-Aminobutyraldehyde => 4-Aminobutanoate. 4-Aminobutyraldehyde + NADP+ + H2O <=> 4-Aminobutanoate + NADPH + H+ (R01986, EC 1.2.1.3). Catalysed by aldehyde dehydrogenase (NAD+): LSQ66_01920.
- 4-Aminobutyraldehyde => 4-Aminobutanoate. 4-Aminobutyraldehyde + NAD+ + H2O <=> 4-Aminobutanoate + NADH + H+ (R02549, EC 1.2.1.3, 1.2.1.-). Catalysed by aldehyde dehydrogenase (NAD+): LSQ66_01920; 4-guanidinobutyraldehyde dehydrogenase / NAD-dependent aldehyde dehydrogenase: LSQ66_19005.
- Putrescine => 4-Aminobutyraldehyde. Putrescine + Pyruvate <=> 4-Aminobutyraldehyde + L-Alanine (R08714, EC 2.6.1.113). Catalysed by putrescine---pyruvate transaminase: LSQ66_19015.
- Creatinine => N-Methylhydantoin. Creatinine + H2O <=> N-Methylhydantoin + Ammonia (R02922, EC 3.5.4.21). Catalysed by cytosine/creatinine deaminase: LSQ66_16545.
- L-Glutamate 5-semialdehyde => L-Glutamate. L-Glutamate 5-semialdehyde + NAD+ + H2O <=> L-Glutamate + NADH + H+ (R00245, EC 1.2.1.88). Catalysed by RHH-type transcriptional regulator, proline utilization regulon repressor / proline dehydrogenase / delta 1-pyrroline-5-carboxylate dehydrogenase: putA.
- (S)-1-Pyrroline-5-carboxylate => L-Glutamate. (S)-1-Pyrroline-5-carboxylate + NAD+ + 2 H2O <=> L-Glutamate + NADH + H+ (R00707, EC 1.2.1.88). Catalysed by RHH-type transcriptional regulator, proline utilization regulon repressor / proline dehydrogenase / delta 1-pyrroline-5-carboxylate dehydrogenase: putA.
- L-Proline => Hydroxyproline. L-Proline + 2-Oxoglutarate + Oxygen <=> Hydroxyproline + Succinate + CO2 (R01252, EC 1.14.11.2). Catalysed by prolyl 4-hydroxylase: LSQ66_05880, LSQ66_07165.
- L-1-Pyrroline-3-hydroxy-5-carboxylate => Hydroxyproline. Hydroxyproline + NAD+ <=> L-1-Pyrroline-3-hydroxy-5-carboxylate + NADH + H+ (R03291, EC 1.5.1.2). Catalysed by pyrroline-5-carboxylate reductase: proC.
- L-1-Pyrroline-3-hydroxy-5-carboxylate => Hydroxyproline. Hydroxyproline + NADP+ <=> L-1-Pyrroline-3-hydroxy-5-carboxylate + NADPH + H+ (R03293, EC 1.5.1.2). Catalysed by pyrroline-5-carboxylate reductase: proC.
- L-4-Hydroxyglutamate semialdehyde => L-erythro-4-Hydroxyglutamate. L-erythro-4-Hydroxyglutamate + NADH + H+ <=> L-4-Hydroxyglutamate semialdehyde + NAD+ + H2O (R05051, EC 1.2.1.88). Catalysed by RHH-type transcriptional regulator, proline utilization regulon repressor / proline dehydrogenase / delta 1-pyrroline-5-carboxylate dehydrogenase: putA.
- L-erythro-4-Hydroxyglutamate => (4R)-4-Hydroxy-2-oxoglutarate. L-erythro-4-Hydroxyglutamate + 2-Oxoglutarate <=> (4R)-4-Hydroxy-2-oxoglutarate + L-Glutamate (R05052, EC 2.6.1.1). Catalysed by aspartate aminotransferase: LSQ66_06970.
- L-1-Pyrroline-3-hydroxy-5-carboxylate => L-erythro-4-Hydroxyglutamate. L-1-Pyrroline-3-hydroxy-5-carboxylate + NAD+ + 2 H2O <=> L-erythro-4-Hydroxyglutamate + NADH + H+ (R04444, EC 1.2.1.88). Catalysed by RHH-type transcriptional regulator, proline utilization regulon repressor / proline dehydrogenase / delta 1-pyrroline-5-carboxylate dehydrogenase: putA.
- L-1-Pyrroline-3-hydroxy-5-carboxylate => L-erythro-4-Hydroxyglutamate. L-1-Pyrroline-3-hydroxy-5-carboxylate + NADP+ + 2 H2O <=> L-erythro-4-Hydroxyglutamate + NADPH + H+ (R04445, EC 1.2.1.88). Catalysed by RHH-type transcriptional regulator, proline utilization regulon repressor / proline dehydrogenase / delta 1-pyrroline-5-carboxylate dehydrogenase: putA.
- 1-Pyrroline-2-carboxylate => L-Proline. L-Proline + NAD+ <=> 1-Pyrroline-2-carboxylate + NADH + H+ (R01246, EC 1.5.1.1). Catalysed by 1-piperideine-2-carboxylate/1-pyrroline-2-carboxylate reductase [NAD(P)H]: LSQ66_19835.
- 1-Pyrroline-2-carboxylate => L-Proline. L-Proline + NADP+ <=> 1-Pyrroline-2-carboxylate + NADPH + H+ (R01249, EC 1.5.1.1). Catalysed by 1-piperideine-2-carboxylate/1-pyrroline-2-carboxylate reductase [NAD(P)H]: LSQ66_19835.
- Peptide => L-Proline. Peptide + H2O <=> L-Proline + Peptide (R00135, EC 3.4.11.5). Catalysed by proline iminopeptidase: pip (LSQ66_21190), LSQ66_24045.

Name of this pathway: Arginine and proline metabolism - Massilia endophytica
KEGG pathway meny00330
Class: Metabolism > Amino acid metabolism

Modules complete in this genome
- Proline biosynthesis, glutamate => proline (M00015)
- Arginine succinyltransferase pathway, arginine => glutamate (M00879)
- Proline degradation, proline => glutamate (M00970)
